A KEGG organism pathway
Organism: Malaciobacter halophilus (Prokaryotes > Bacteria > Campylobacterota > Malaciobacter)
The steps and any description are KEGG's general ones. This genome's genes are matched to them by orthology.

## Reactions
* beta-Alanine => Pantothenate. ATP + (R)-Pantoate + beta-Alanine <=> AMP + Diphosphate + Pantothenate (R02473, EC 6.3.2.1). Catalysed by pantoate--beta-alanine ligase: panC (AHALO_2416).
* L-Aspartate => beta-Alanine. L-Aspartate <=> beta-Alanine + CO2 (R00489, EC 4.1.1.11). Catalysed by aspartate 1-decarboxylase: panD (AHALO_0512), AHALO_2629.

## Other genes on the map
* AHALO_2465: zinc-dependent hydrolase, peptidase M20 family

Name of this pathway: beta-Alanine metabolism - Malaciobacter halophilus
KEGG pathway ahs00410
Class: Metabolism > Metabolism of other amino acids
